Regulon: Bv2_028580_zsnk targets
Species: Beta vulgaris
Database: PlantRegMap
Method: promoter scan with the factor's binding motif, no further support

Genes with the motif in their promoter (504):
Bv5_118400_mdpi, Bv_021591z1551, Bv1_011460_nxhk, Bv6_149291z2178, Bv1_001030_strk, Bv_029181z3174, Bv_011590_atkw, Bv1_022881z316, Bv4_074240_znsr, Bv4_093880_ywrx, Bv9_209590_dhqk, Bv1_014470_ouuk, Bv4_084751z1040, Bv2_037310_qqwg, Bv2_027350_stxh, Bv6_138530_ywks, Bv3_066680_goes, Bv_040411z7386, Bv_034951z4949, Bv9_226040_itgg, Bv5_104320_qkpz, Bv_035651z5197, Bv_024861z2204, Bv1_019670_huqf, Bv8_195390_cazi,
Bv_038111z6265, Bv1_020290_jpet, Bv_016331z577, Bv5_114620_racn, Bv4_084240_ssrf, Bv6_134630_rqij, Bv7_159310_gkry, Bv6_149710_pnnc, Bv_028611z3026, Bv_036511z5577, Bv4_090251z1137, Bv_025881z2410, Bv5_102930_zweh, Bv5_106740_mznh, Bv2_042720_jxsu, Bv3_059490_iiqp, Bv9_213400_rwok, Bv5_101740_qeer, Bv2_046380_tadx, Bv6_135380_iqae, Bv3_070210_hcwg, Bv5_110740_ygnn, Bv2_044500_xwfr, Bv7_165870_diie, Bv6_141070_gixx,
Bv_038301z6361, Bv1_005040_jdsz, Bv4_094331z1213, Bv8_187970_taqm, Bv3_065490_nptx, Bv4_076880_wwxp, Bv5_112691z1583, Bv7_180581z2694, Bv3_051300_dgug, Bv8_187830_kwfk, Bv6_150100_wspm, Bv9_217890_uggp, Bv_023721z2004, Bv2_028270_dkfz, Bv8_201971z3005, Bv5_099680_qewf, Bv3_069271z884, Bv3_051850_ckhu, Bv1_015970_khmk, Bv7_176430_keje, Bv7_160320_kstp, Bv7_171680_tumh, Bv2_036010_efiq, Bv7_171540_trqg, Bv1_009421z43,
Bv1_012370_upjm, Bv8_188210_uujd, Bv5_112541z1574, Bv4_086410_dhew, Bv1_013900_mfmx, Bv_028401z2979, Bv_042561z8784, Bv2_043200_faek, Bv9_222150_tuek, Bv_021200_fusd, Bv1_006290_wfni, Bv9_212421z3279, Bv3_060850_uiro, Bv_037480_fjwh, Bv_002501z83, Bv9_208161z3144, Bv4_095480_tpxf, Bv_041911z8249, Bv7_171400_fise, Bv8_190290_tyoi, Bv7_174420_caqy, Bv7_174251z2603, Bv3_066470_ctjq, Bv4_086550_hiqq, Bv1_006830_unuu,
Bv5_098060_ztie, Bv9_214060_hwek, Bv7_164410_pxwo, Bv_020551z1370, Bv4_084730_oihr, Bv_022161z1673, Bv_003830_qnmf, Bv8_187191z2762, Bv1_006010_wkoi, Bv_028300_pqkr, Bv4_075660_smmz, Bv9_216140_xzez, Bv_022420_dtow, Bv5_120190_mqku, Bv9_226110_qgsj, Bv4_096621z1282, Bv5_111730_arft, Bv7_169560_fstc, Bv3_053960_gwqm, Bv7_161060_tkgh, Bv1_003800_fwih, Bv_006551z205, Bv_019221z1100, Bv3_067870_rmyp, Bv1_013271z158,
Bv7_177071z2615, Bv5_113910_kgcx, Bv3_050400_dcck, Bv6_154190_txia, Bv_010731z331, Bv_029721z3351, Bv4_092860_ofcr, Bv5_104870_xsnh, Bv9_213291z3291, Bv4_078110_qxam, Bv_011691z358, Bv2_039180_gayd, Bv_020071z1307, Bv2_044440_ayum, Bv5_124360_izhg, Bv7_165930_mpxt, Bv6_144500_gamq, Bv_031481z3811, Bv9_209731z3207, Bv_030221z3448, Bv6_128440_eqnm, Bv_010750_yozs, Bv6_128410_fmnu, Bv2_045920_gycn, Bv_042161z8463,
Bv6_143370_zjmi, Bv_016590_eotc, Bv2_039811z538, Bv8_183110_xwyw, Bv6_134320_xjns, Bv1_016270_egcp, Bv3_063430_uiic, Bv5_120010_yjqq, Bv9_210300_mfjt, Bv7_164370_ikne, Bv5_126430_ujxr, Bv8_189870_jzfg, Bv_003631z115, Bv1_013940_wtwf, Bv9_216490_wffm, Bv_020291z1337, Bv5_112640_jkct, Bv7_164910_uiqx, Bv7_161911z2331, Bv_039371z6826, Bv4_083730_sycw, Bv6_138440_etph, Bv_037460_gjez, Bv_000070_zzqu, Bv_001830_xauc,
Bv9_222630_jkqo, Bv6_150850_qrzc, Bv3_055541z705, Bv4_084750_jiks, Bv6_129560_zenr, Bv4_087431z1115, Bv6_142430_cisy, Bv3_056910_oacn, Bv6_128640_mycg, Bv1_002080_grta, Bv8_184790_ygxh, Bv9_224100_csrt, Bv2_026960_hzce, Bv9_221770_hfmi, Bv3_070160_kwxi, Bv2_038371z489, Bv6_153730_augo, Bv_021450_qcsx, Bv2_027360_jsst, Bv3_063420_jqsz, Bv4_088510_tdqw, Bv8_187631z2789, Bv6_139350_iwuj, Bv5_104450_xunf, Bv_040491z7412,
Bv3_060001z767, Bv5_102750_cmhg, Bv5_101180_jwkx, Bv_033251z4393, Bv8_192550_ewce, Bv5_124761z1715, Bv8_196560_wyic, Bv7_174370_yeak, Bv1_002590_nyks, Bv9_222330_fsfa, Bv8_197400_guce, Bv4_078310_qzzg, Bv8_185440_anjo, Bv9_207030_msea, Bv_010440_xpwn, Bv_035311z5082, Bv4_096490_rnri, Bv7_166250_wdiq, Bv_015931z551, Bv6_127380_zpdy, Bv7_174800_ekzq, Bv1_008171z30, Bv_017310_douo, Bv2_035200_axph, Bv2_040200_zwdc,
Bv2_044600_drzk, Bv5_114670_ugrd, Bv_038380_ozzs, Bv_032751z4197, Bv6_153370_uiqu, Bv6_138091z1848, Bv_011691z357, Bv5_108081z1412, Bv9_202780_mxfo, Bv1_022421z305, Bv_034021z4633, Bv1_014591z220, Bv5_124781z1716, Bv8_183640_szyh, Bv_032281z4039, Bv_033571z4498, Bv_039641z6971, Bv5_126880_qzmh, Bv9_206360_oyao, Bv3_057220_eraa, Bv_000130_xgwe, Bv3_051050_qrsy, Bv_007131z219, Bv8_185650_wckw, Bv9_208930_krcq,
Bv_035591z5161, Bv7_174300_nrqq, Bv8_194960_rsse, Bv7_158670_nwku, Bv6_152540_ucsi, Bv2_040871z563, Bv2_045910_kejm, Bv1_017800_xgki, Bv6_151000_tfjp, Bv_018641z989, Bv_040130_kxzn, Bv2_044710_ixdx, Bv_019221z1099, Bv3_070431z925, Bv8_200550_susx, Bv3_051880_otks, Bv8_198830_apzz, Bv7_163780_dism, Bv8_181610_isxs, Bv7_172050_sdpx, Bv4_075460_fuxt, Bv4_073300_swaf, Bv9_209140_owmk, Bv4_081910_ekxr, Bv8_184080_grdn,
Bv7_163330_nqgo, Bv8_193570_nkfe, Bv2_038090_duwf, Bv_032671z4181, Bv_010390_otsd, Bv_013300_ndyt, Bv2_027180_jycg, Bv3_067190_wskz, Bv2_044530_gwys, Bv6_152821z2199, Bv3_068050_qhqx, Bv1_002180_rrwi, Bv5_119860_yrix, Bv_024011z2048, Bv9_203581z3021, Bv2_039241z510, Bv4_071570_undk, Bv2_028081z337, Bv7_169590_fdhm, Bv7_168530_kkms, Bv6_137510_tueg, Bv5_098630_eqfr, Bv8_198020_edty, Bv9_224530_oset, Bv9_219750_qtdu,
Bv9_223570_reim, Bv8_187141z2760, Bv4_096660_dyig, Bv7_174410_icnd, Bv7_159980_jwif, Bv3_057230_ewfj, Bv9_206170_reor, Bv_028621z3027, Bv9_220980_zdxu, Bv9_214550_njyr, Bv3_070240_ynug, Bv7_173891z2602, Bv9_214980_faui, Bv1_012771z126, Bv5_124700_pjux, Bv_030491z3551, Bv7_170820_gjwy, Bv8_181681z2703, Bv_002090_jryj, Bv8_195060_aerq, Bv_016611z624, Bv8_187431z2774, Bv3_049250_daej, Bv5_103360_emgs, Bv4_094030_qkdi,
Bv7_166251z2508, Bv_036401z5522, Bv2_027420_jrts, Bv_040001z7173, Bv3_067500_qied, Bv2_041280_hpfw, Bv9_208720_nxpf, Bv8_191190_atpg, Bv_009370_qwwe, Bv5_102300_fghx, Bv_002110_zisn, Bv6_130520_mgwj, Bv1_013750_smoy, Bv3_050800_uonp, Bv7_174430_ipgp, Bv_033321z4418, Bv4_088120_imyh, Bv3_050410_owet, Bv5_123781z1676, Bv2_038160_iwcd, Bv5_119580_dudn, Bv8_190470_fhpe, Bv1_008310_exza, Bv1_020410_dkjg, Bv9_223810_mkdx,
Bv1_012950_cfmo, Bv_016320_kcsi, Bv_014241z463, Bv6_138890_erjw, Bv5_115300_cjoq, Bv_024930_akur, Bv_042071z8394, Bv4_082350_qhtu, Bv6_155210_mmuz, Bv8_185820_cggz, Bv5_117110_ewjc, Bv4_089200_nrpp, Bv3_052820_fzra, Bv1_011480_cdiz, Bv_022920_pqzu, Bv7_174140_manw, Bv_013571z426, Bv1_021191z272, Bv9_215390_firz, Bv_014230_iurc, Bv_020621z1389, Bv8_188600_ctnt, Bv6_128650_uenw, Bv4_089650_kfef, Bv6_149150_dnus,
Bv5_113280_khyf, Bv6_143110_pgda, Bv_028721z3048, Bv5_116330_cygp, Bv7_176760_ahon, Bv_028261z2960, Bv_035331z5083, Bv7_180820_auit, Bv9_221000_fyok, Bv7_167060_xxzd, Bv_017560_urix, Bv9_205130_yfap, Bv_039101z6704, Bv4_077290_jnyh, Bv6_149820_mjst, Bv3_069700_audu, Bv3_066740_fjum, Bv6_150990_qskt, Bv7_165511z2469, Bv_017961z865, Bv7_176860_dyfr, Bv_033711z4543, Bv_000700_esmt, Bv2_039391z518, Bv3_051570_jtjm,
Bv4_071710_xxkn, Bv_038501z6462, Bv6_144201z2045, Bv2_035680_qapk, Bv7_163220_mwtj, Bv_032311z4044, Bv4_089060_tdho, Bv_028651z3032, Bv1_022450_ieyq, Bv1_014510_wjkq, Bv2_030970_mpjm, Bv5_109710_mfgh, Bv1_012721z122, Bv_028870_rqey, Bv3_052460_ahhw, Bv7_157430_dgws, Bv1_016260_osqw, Bv2_037140_qyjg, Bv9_219840_yadp, Bv6_139431z1871, Bv_018860_mooy, Bv3_051540_ecuw, Bv6_138980_ctxx, Bv_001500_ukhq, Bv9_204970_krwo,
Bv5_109180_tepg, Bv4_086340_qohc, Bv_002200_jshe, Bv_038140_dpnx, Bv2_041330_wzky, Bv_007390_yccy, Bv7_180070_zhzf, Bv_038861z6611, Bv3_058860_ccxu, Bv3_056780_teus, Bv_041051z7704, Bv1_003640_tkfj, Bv1_013770_txks, Bv4_072730_fagd, Bv9_213830_oprt, Bv5_101470_qztq, Bv3_051290_kcgn, Bv8_200731z2967, Bv3_051860_afqe, Bv4_082340_eeuz, Bv5_105220_qoay, Bv4_096860_swtw, Bv6_131590_qtjy, Bv5_103020_mmxt, Bv6_145970_fwnj,
Bv_005931z184, Bv8_187691z2796, Bv7_171990_sxrm, Bv_040181z7254, Bv2_036771z409, Bv_006621z208, Bv2_047201z660, Bv5_099760_ytuw, Bv9_216400_imac, Bv5_116620_egnq, Bv1_018530_hznk, Bv4_080860_gdmq, Bv9_217550_pcux, Bv4_086420_hqgp, Bv1_010360_wtoh, Bv9_214300_nfsx, Bv5_110251z1483, Bv2_044450_gatg, Bv1_016250_xiuq, Bv2_023610_yqof, Bv4_097520_iizp, Bv8_194400_ozpy, Bv1_021580_smyd, Bv6_135430_jkic, Bv7_166501z2519,
Bv1_016340_zfif, Bv9_219730_dyst, Bv_033671z4520, Bv1_007471z22, Bv9_216290_cjim, Bv1_003350_wzzj, Bv7_165050_xztj, Bv4_074450_dtsk, Bv2_025380_sacn, Bv_024901z2233, Bv_034381z4764, Bv5_104911z1357, Bv6_138210_ekhm, Bv5_108110_ocra, Bv2_036820_jhha, Bv9_209280_hyhy, Bv4_073600_tgue, Bv5_100630_zekf, Bv4_079290_khdf, Bv1_021130_kmjg, Bv8_200590_ntfp, Bv5_126351z1768, Bv_026711z2608, Bv7_177190_mmns, Bv7_159040_xqku,
Bv9_204971z3039, Bv5_107661z1399, Bv5_117510_pqof, Bv4_085770_injk
